Wnt signaling pathway - Boleophthalmus pectinirostris (great blue-spotted mudskipper)
KEGG pathway bpec04310
Organism: Boleophthalmus pectinirostris (great blue-spotted mudskipper) (Eukaryotes > Animals > Fishes > other Teleostei)
Genes are placed on KEGG's reference pathway by orthology. The organism may not use every step.
Class: Environmental Information Processing > Signal transduction

Interactions and regulation (reference wiring, genes placed by orthology):
Key: -> activation, -| inhibition, => induced expression, =| repressed expression, --- binding, -+- dissociation, ..> indirect effect, -/- lost interaction, ... state change.
rspo1/rspo2/rspo3 is linked to lgr4/lgr5/lgr6 (relation type not given)
rspo1/rspo2/rspo3 -| rnf43; znrf3
znrf3 -| fzd3a group (fzd3a, fzd4, fzd8a, fzd5, fzd6, fzd10, fzd9b, 110167808 [FZD2], 110172992 [FZD3], 110156171 [FZD1_7])
fzd3a group ..> dvl2/dvl1a/dvl3
dvl2/dvl1a/dvl3 -| gsk3ba
dvl2/dvl1a/dvl3 --- csnk2a2b group (csnk2a2b, csnk2b, 110164024 [CSNK2A], 110170169 [CSNK2A], 110171496 [CSNK2A], 110171735 [CSNK2B])
gsk3ba --- gbp
gsk3ba -| 110167535 [CTNNB1] (phosphorylation)
gbp --- dvl2/dvl1a/dvl3
110167535 [CTNNB1] -> tcf7l2/lef1
tcf7l2/lef1 => mych/myca; jun/110173458 [JUN]; ccnd1 group (ccnd1, ccndx, ccnd3, 110161694 [CCND2]); ppardb
rnf43 -| fzd3a group
porcn/110156024 [PORCN] -> wnt2 group (wnt2, wnt3, wnt3a, wnt4b, wnt4, wnt5b, wnt5a, wnt6b, wnt7ab, wnt7ba, wnt7bb, wnt7aa, wnt8b, wnt9a, wnt9b, wnt10a, wnt10b, wnt11, wnt16, wnt1, 110164900 [WNT2], 110173759 [WNT2], 110162259 [WNT8], 110162260 [WNT8])
wnt2 group -> fzd3a group; lrp6/lrp5
lrp6/lrp5 --- fzd3a group
dand5 -| wnt2 group
notum1b/notum1a/notum2 -| wnt2 group
sfrp1a group (sfrp1a, sfrp2, sfrp2l, frzb, sfrp5) -| wnt2 group; fzd3a group
cxxc4/110170294 [IDAX] -| dvl2/dvl1a/dvl3
prkacbb group (prkacbb, prkacba, prkacab, 110166288 [PKA]) --- psen1
prkacbb group -| gsk3ba
prkacbb group phosphorylates 110167535 [CTNNB1]
psen1 -> 110167535 [CTNNB1]
csnk1a1 --- axin1 group (axin1, 110157754 [AXIN1], 110167312 [AXIN2], 110173857 [AXIN2]); 110167535 [CTNNB1]
axin1 group --- csnk1e/110162221 [CSNK1E]; dvl2/dvl1a/dvl3; gsk3ba; apc/apc2; 110167535 [CTNNB1]
apc/apc2 --- 110167535 [CTNNB1]; dvl2/dvl1a/dvl3
lzts2/110159144 [LZTS2] -| 110167535 [CTNNB1]
map3k7/110154967 [MAP3K7] phosphorylates nlk2/nlk1
nlk2/nlk1 -| tcf7l2/lef1 (phosphorylation)
sirt1 -| 110167535 [CTNNB1]
chd8 -| 110167535 [CTNNB1]
ruvbl1 --- tcf7l2/lef1; 110167535 [CTNNB1]
ep300a group (ep300a, crebbpa, 110162399 [EP300], 110169211 [EP300]) --- tcf7l2/lef1
dkk1/dkk2/110170293 [DKK1_2_4] -| lrp6/lrp5
sost -| lrp6/lrp5
bambia -> lrp6/lrp5; fzd3a group (binding/association)
bambia -> dvl2/dvl1a/dvl3
110155839 [APCDD1]/110174902 [APCDD1] -| wnt2 group; lrp6/lrp5
nkd2b/nkd1 -> dvl2/dvl1a/dvl3
nkd2b/nkd1 -| dvl2/dvl1a/dvl3
dvl2/dvl1a/dvl3 ..> rac1a/rac3b/110157785 [RAC2]
dvl2/dvl1a/dvl3 --- vangl1 group (vangl1, vangl2, 110158287 [VANGL], 110166645 [VANGL]); prickle2a group (prickle2a, prickle1b, prickle3, prickle2b, 110169359 [PRICKLE])
prickle2a group --- vangl1 group
rac1a/rac3b/110157785 [RAC2] -> mapk8a group (mapk8a, mapk9, mapk8b, mapk10)
senp2 -| dvl2/dvl1a/dvl3
tp53 ..> siah1
siah1 --- cacybp; 110167535 [CTNNB1]
cacybp --- skp1
skp1 --- tbl1xr1a/tbl1x/tbl1xr1b
tbl1xr1a/tbl1x/tbl1xr1b --- apc/apc2
tbl1xr1a/tbl1x/tbl1xr1b ubiquitinates 110167535 [CTNNB1]
apc/apc2 --- skp1
fbxw11a ubiquitinates 110167535 [CTNNB1]
fbxw11a --- skp1
skp1 --- cul1
cul1 --- rbx1
ctnnbip1 -| 110167535 [CTNNB1]
sox17 -| tcf7l2/lef1
ctbp2a group (ctbp2a, ctbp1, 110157626 [CTBP], 110168505 [CTBP]) -| tcf7l2/lef1
ctnnd2a/ctnnd2b -| tcf7l2/lef1
daam1a/daam2/daam1 --- dvl2/dvl1a/dvl3
wnt11 -> fzd3a group
fzd3a group --- gpc4; ror1/ror2; ryk
invs --- dvl2/dvl1a/dvl3
wnt5b/wnt5a -> fzd3a group
fzd3a group ..> plcb2 group (plcb2, plcb3, plcb1l, plcb4, 110156950 [PLCB])
plcb2 group is linked to camk2g2 group (camk2g2, camk2d2, camk2b2, camk2b1, camk2a, 110158726 [CAMK2], 110159519 [CAMK2]), ppp3cb group (ppp3cb, ppp3ca, ppp3ccb, ppp3cca, ppp3r1a, ppp3r1b) and prkcaa group (prkcaa, prkcab, prkcbb, prkcg, 110153511 [PRKCB]) via Calcium cation
ppp3cb group dephosphorylates nfatc1 group (nfatc1, nfatc2a, nfatc3a, nfatc4, 110171668 [NFATC1], 110155833 [NFATC2], 110166763 [NFATC3])

Genes:
110156024: protein-serine O-palmitoleoyltransferase porcupine-like [K00181; EC 2.3.1.250]
porcn (110164851): protein-serine O-palmitoleoyltransferase porcupine [K00181; EC 2.3.1.250]
wnt2 (110155118): protein Wnt-2-like [K00182]
110164900: protein Wnt-2b [K00182]
110173759: protein Wnt-2b-like [K00182]
wnt3 (110154316): proto-oncogene Wnt-3 [K00312]
wnt3a (110159654): protein Wnt-3a [K00312]
wnt4b (110163101): protein Wnt-4-like [K00408]
wnt4 (110165764): protein Wnt-4 [K00408]
wnt5b (110160004): protein Wnt-5b isoform X1 [K00444]
wnt5a (110164525): protein Wnt-5a-like [K00444]
wnt6b (110156189): protein Wnt-6 [K00445]
wnt7ab (110164541): protein Wnt-7a [K00572]
wnt7ba (110164881): protein Wnt-7b-like [K00572]
wnt7bb (110169382): protein Wnt-7b [K00572]
wnt7aa (110171185): protein Wnt-7a-like [K00572]
110162259: protein Wnt-8-like [K00714]
110162260: protein Wnt-8a-like [K00714]
wnt8b (110173623): protein Wnt-8b [K00714]
wnt9a (110159794): protein Wnt-9a [K01064]
wnt9b (110168900): protein Wnt-9b [K01064]
wnt10a (110156113): protein Wnt-10a [K01357]
wnt10b (110164858): protein Wnt-10b [K01357]
wnt11 (110165118): protein Wnt-11 [K01384]
wnt16 (110161906): protein Wnt-16 [K01558]
dand5 (110172591): cerberus 1 [K01645]
apc (110166035): adenomatous polyposis coli protein [K02085]
apc2 (110166729): LOW QUALITY PROTEIN: adenomatous polyposis coli protein 2 [K02085]
110167535: catenin beta-1-like [K02105]
110157754: axin-1-like [K02157]
axin1 (110168848): axin-1-like [K02157]
dkk1 (110157226): dickkopf 1/2/4 [K02165]
dkk2 (110165259): dickkopf 1/2/4 [K02165]
110170293: dickkopf 1/2/4 [K02165]
sfrp1a (110165846): secreted frizzled-related protein 1 [K02166]
sfrp2 (110166095): secreted frizzled-related protein 2 [K02176]
sfrp2l (110174382): secreted frizzled-related protein 2 [K02176]
sfrp5 (110157081): secreted frizzled-related protein 5 [K02222]
110167808: frizzled 2 [K02235]
fzd3a (110153746): frizzled 3 [K02329]
110172992: frizzled 3 [K02329]
dvl2 (110157674): segment polarity protein dishevelled [K02353]
dvl1a (110164535): segment polarity protein dishevelled [K02353]
dvl3 (110173568): segment polarity protein dishevelled [K02353]
fzd4 (110174253): frizzled-4 [K02354]
fzd8a (110161274): frizzled 5/8 [K02375]
fzd5 (110165863): frizzled 5/8 [K02375]
fzd6 (110171419): frizzled 6 [K02376]
110156171: frizzled-7-A-like [K02432]
prkcaa (110166265): protein kinase C alpha type [K02677; EC 2.7.11.13]
prkcab (110167023): protein kinase C alpha type [K02677; EC 2.7.11.13]
fzd10 (110169837): frizzled-10 isoform X1 [K02842]
fzd9b (110174264): frizzled-9 isoform X1 [K02842]
lrp6 (110161471): low density lipoprotein receptor-related protein 5/6 [K03068]
lrp5 (110169746): low density lipoprotein receptor-related protein 5/6 [K03068]
gsk3ba (110166530): glycogen synthase kinase-3 beta isoform X1 [K03083; EC 2.7.11.26]
skp1 (110153983): S-phase kinase-associated protein 1 [K03094]
gbp (110157885): frequently rearranged in advanced T-cell lymphomas 2 [K03096]
110164024: casein kinase II subunit alpha'-like [K03097; EC 2.7.11.1]
csnk2a2b (110169309): casein kinase II subunit alpha' [K03097; EC 2.7.11.1]
110170169: casein kinase II subunit alpha [K03097; EC 2.7.11.1]
110171496: casein kinase II subunit alpha-like [K03097; EC 2.7.11.1]
110171735: casein kinase II subunit beta-like [K03115]
csnk2b (110173281): casein kinase II subunit beta [K03115]
wnt1 (110164735): proto-oncogene Wnt-1 [K03209]
nkd2b (110171667): protein naked cuticle homolog 2 isoform X1 [K03213]
nkd1 (110175480): protein naked cuticle homolog 1 [K03213]
cxxc4 (110165253): Dvl-binding protein IDAX [K03344]
110170294: Dvl-binding protein IDAX [K03344]
senp2 (110153647): sentrin-specific protease 2-like isoform X1 [K03345; EC 3.4.22.68]
cul1 (110158319): cullin-1 [K03347]
fbxw11a (110160676): F-box\/WD repeat-containing protein 11 [K03362]
rbx1 (110162377): E3 ubiquitin-protein ligase RBX1 [K03868; EC 2.3.2.32]
lgr5 (110161519): leucine-rich repeat-containing G protein-coupled receptor 5 [K04308]
lgr4 (110172849): leucine-rich repeat-containing G protein-coupled receptor 4 [K04309]
prkacbb (110157202): cAMP-dependent protein kinase catalytic subunit beta [K04345; EC 2.7.11.11]
prkacba (110160084): cAMP-dependent protein kinase catalytic subunit beta isoform X1 [K04345; EC 2.7.11.11]
prkacab (110166277): cAMP-dependent protein kinase catalytic subunit alpha [K04345; EC 2.7.11.11]
110166288: cAMP-dependent protein kinase catalytic subunit alpha-like [K04345; EC 2.7.11.11]
ppp3cb (110153917): serine/threonine-protein phosphatase 2B catalytic subunit alpha isoform-like [K04348; EC 3.1.3.16]
ppp3ca (110158463): serine/threonine-protein phosphatase 2B catalytic subunit alpha isoform-like isoform X1 [K04348; EC 3.1.3.16]
ppp3ca (110159309): serine/threonine-protein phosphatase 2B catalytic subunit alpha isoform [K04348; EC 3.1.3.16]
ppp3ccb (110161591): serine/threonine-protein phosphatase 2B catalytic subunit gamma isoform-like isoform X1 [K04348; EC 3.1.3.16]
ppp3cca (110163220): serine/threonine-protein phosphatase 2B catalytic subunit gamma isoform-like [K04348; EC 3.1.3.16]
mych (110168965): Myc proto-oncogene protein [K04377]
myca (110170064): Myc proto-oncogene protein [K04377]
110167312: axin-2-like isoform X1 [K04385]
110173857: axin-2-like [K04385]
rac1a (110159668): ras-related C3 botulinum toxin substrate 1 [K04392]
110154967: mitogen-activated protein kinase kinase kinase 7-like [K04427; EC 2.7.11.25]
map3k7 (110171242): mitogen-activated protein kinase kinase kinase 7 isoform X1 [K04427; EC 2.7.11.25]
mapk8a (110157114): mitogen-activated protein kinase 8-like isoform X1 [K04440; EC 2.7.11.24]
mapk9 (110157667): mitogen-activated protein kinase 9-like isoform X1 [K04440; EC 2.7.11.24]
mapk8b (110159805): mitogen-activated protein kinase 8 [K04440; EC 2.7.11.24]
mapk10 (110160610): mitogen-activated protein kinase 10 [K04440; EC 2.7.11.24]
110171668: nuclear factor of activated T-cells, cytoplasmic 1-like [K04446]
nfatc1 (110173322): nuclear factor of activated T-cells, cytoplasmic 1-like [K04446]
jun (110154702): transcription factor AP-1 [K04448]
110173458: transcription factor AP-1 [K04448]
tp53 (110159471): cellular tumor antigen p53 [K04451]
nlk2 (110156284): serine\/threonine-protein kinase NLK [K04468; EC 2.7.11.24]
nlk1 (110170333): serine\/threonine-protein kinase NLK2-like [K04468; EC 2.7.11.24]
tcf7l2 (110154410): transcription factor 7-like 2 [K04491]
lef1 (110165341): lymphoid enhancer-binding factor 1 [K04492]
ctnnbip1 (110164860): beta-catenin-interacting protein 1 (inhibitor of beta-catenin and Tcf-4) [K04493]
chd8 (110170379): chromodomain-helicase-DNA-binding protein 8-like [K04494; EC 5.6.2.-]
sox17 (110170071): transcription factor SOX17 (SOX group F) [K04495]
ctbp2a (110157075): ataxin-2 homolog [K04496; EC 1.1.1.428]
110157626: C-terminal-binding protein 1-like isoform X1 [K04496; EC 1.1.1.428]
ctbp1 (110158867): C-terminal-binding protein 1 [K04496; EC 1.1.1.428]
110168505: uncharacterized protein LOC110168505 [K04496; EC 1.1.1.428]
ep300a (110159740): histone acetyltransferase p300 [K04498; EC 2.3.1.48]
110162399: LOW QUALITY PROTEIN: histone acetyltransferase p300-like [K04498; EC 2.3.1.48]
crebbpa (110166254): CREB-binding protein-like isoform X1 [K04498; EC 2.3.1.48]
110169211: LOW QUALITY PROTEIN: CREB-binding protein-like [K04498; EC 2.3.1.48]
ruvbl1 (110168379): ruvB-like 1 [K04499; EC 5.6.2.4]
ccnd1 (110169262): G1/S-specific cyclin-D1 [K04503]
ccndx (110174870): G1/S-specific cyclin-D1 [K04503]
ppardb (110164798): peroxisome proliferator-activated receptor delta [K04504]
psen1 (110157438): presenilin 1 [K04505; EC 3.4.23.-]
siah1 (110169365): E3 ubiquitin-protein ligase SIAH1 [K04506; EC 2.3.2.27]
cacybp (110157887): calcyclin binding protein [K04507]
tbl1xr1a (110154592): F-box-like/WD repeat-containing protein TBL1XR1 [K04508]
tbl1x (110173109): F-box-like/WD repeat-containing protein TBL1X [K04508]
tbl1xr1b (110173448): F-box-like/WD repeat-containing protein TBL1XR1 [K04508]
vangl1 (110153254): vang-like [K04510]
vangl2 (110157831): vang-like [K04510]
110158287: vang-like [K04510]
110166645: vang-like [K04510]
prickle2a (110158022): prickle [K04511]
prickle1b (110161593): prickle [K04511]
prickle3 (110164736): prickle [K04511]
prickle2b (110165799): prickle [K04511]
110169359: prickle [K04511]
daam1a (110154989): disheveled-associated activator of morphogenesis 1-like [K04512]
daam2 (110155483): disheveled-associated activator of morphogenesis 2 [K04512]
daam1 (110175805): LOW QUALITY PROTEIN: disheveled-associated activator of morphogenesis 1 [K04512]
camk2g2 (110157225): calcium/calmodulin-dependent protein kinase type II subunit gamma-like isoform X1 [K04515; EC 2.7.11.17]
110158726: calcium/calmodulin-dependent protein kinase type II delta chain-like [K04515; EC 2.7.11.17]
110159519: calcium/calmodulin-dependent protein kinase type II subunit gamma-like [K04515; EC 2.7.11.17]
camk2d2 (110165319): calcium/calmodulin-dependent protein kinase type II delta 2 chain isoform X1 [K04515; EC 2.7.11.17]
camk2b2 (110166699): calcium/calmodulin-dependent protein kinase type II subunit beta [K04515; EC 2.7.11.17]
camk2b1 (110172133): calcium/calmodulin-dependent protein kinase type II subunit beta-like [K04515; EC 2.7.11.17]
camk2a (110175026): calcium/calmodulin-dependent protein kinase type II subunit alpha isoform X1 [K04515; EC 2.7.11.17]
celsr1a (110161436): cadherin EGF LAG seven-pass G-type receptor 1 [K04600]
celsr2 (110168780): cadherin EGF LAG seven-pass G-type receptor 2 [K04601]
celsr3 (110156035): cadherin EGF LAG seven-pass G-type receptor 3 [K04602]
ror1 (110160048): inactive tyrosine-protein kinase transmembrane receptor ROR1 [K05122; EC 2.7.10.1]
ror2 (110161599): tyrosine-protein kinase transmembrane receptor ROR2 isoform X1 [K05123; EC 2.7.10.1]
ryk (110154745): tyrosine-protein kinase RYK isoform X1 [K05128; EC 2.7.10.1]
plcb2 (110155318): LOW QUALITY PROTEIN: 1-phosphatidylinositol 4,5-bisphosphate phosphodiesterase beta-2 [K05858; EC 3.1.4.11]
plcb3 (110156242): 1-phosphatidylinositol 4,5-bisphosphate phosphodiesterase beta-3-like [K05858; EC 3.1.4.11]
110156950: 1-phosphatidylinositol 4,5-bisphosphate phosphodiesterase beta-1-like [K05858; EC 3.1.4.11]
plcb1l (110168269): LOW QUALITY PROTEIN: 1-phosphatidylinositol 4,5-bisphosphate phosphodiesterase beta-1-like [K05858; EC 3.1.4.11]
plcb4 (110168276): 1-phosphatidylinositol 4,5-bisphosphate phosphodiesterase beta-4 [K05858; EC 3.1.4.11]
ppp3r1a (110157106): calcineurin subunit B type 1 [K06268]
ppp3r1b (110173890): calcineurin subunit B type 1-like [K06268]
110157785: Ras-related C3 botulinum toxin substrate 2 [K07860]
rac3b (110154419): Ras-related C3 botulinum toxin substrate 3 [K07861]
gpc4 (110153925): glypican-4-like [K08110]
lgr6 (110164874): leucine-rich repeat-containing G protein-coupled receptor 6 [K08399]
csnk1a1 (110155816): casein kinase I [K08957; EC 2.7.11.1]
csnk1e (110159552): casein kinase I-like [K08960; EC 2.7.11.1]
110162221: casein kinase I isoform X1 [K08960; EC 2.7.11.1]
110161694: G1/S-specific cyclin-D2-like [K10151]
ccnd3 (110168781): G1/S-specific cyclin-D3 [K10152]
bambia (110165524): BMP and activin membrane-bound inhibitor [K10162]
sirt1 (110162160): NAD-dependent protein deacetylase sirtuin-1 [K11411; EC 2.3.1.286]
rnf43 (110165037): E3 ubiquitin-protein ligase RNF43 [K15694; EC 2.3.2.27]
znrf3 (110172109): E3 ubiquitin-protein ligase ZNRF3 [K16273; EC 2.3.2.27]
sost (110154305): sclerostin [K16834]
110155833: nuclear factor of activated T-cells, cytoplasmic 2-like [K17332]
nfatc2a (110156309): nuclear factor of activated T-cells, cytoplasmic 2 [K17332]
110166763: nuclear factor of activated T-cells, cytoplasmic 3-like [K17333]
nfatc3a (110175213): nuclear factor of activated T-cells, cytoplasmic 3 [K17333]
nfatc4 (110157822): nuclear factor of activated T-cells, cytoplasmic 4 [K17334]
rock2a (110155690): rho-associated protein kinase 2 [K17388; EC 2.7.11.39]
110172686: rho-associated protein kinase 2-like [K17388; EC 2.7.11.39]
rspo1 (110174377): R-spondin 1 [K19471]
invs (110171540): inversin [K19626]
110153511: protein kinase C beta type-like isoform X1 [K19662; EC 2.7.11.13]
prkcbb (110155785): protein kinase C beta type [K19662; EC 2.7.11.13]
prkcg (110163020): protein kinase C alpha type-like [K19663; EC 2.7.11.13]
notum1b (110165207): palmitoleoyl-protein carboxylesterase NOTUM [K19882; EC 3.1.1.98]
notum1a (110169788): palmitoleoyl-protein carboxylesterase notum1a [K19882; EC 3.1.1.98]
notum2 (110175750): carboxylesterase notum2-like [K19882; EC 3.1.1.98]
ankrd6a (110154987): ankyrin repeat domain-containing protein 6-like [K21435]
ankrd6b (110168958): ankyrin repeat domain-containing protein 6 isoform X1 [K21435]
ccn4a (110167394): CCN family member 4 [K22471]
rspo2 (110171791): R-spondin 2 [K23097]
rspo3 (110171729): R-spondin-3-like [K23098]
cby1 (110159579): protein chibby 1 [K23402]
ctnnd2a (110160909): catenin delta-2 [K23491]
ctnnd2b (110170365): catenin delta-2 [K23491]
smad3a (110174509): mothers against decapentaplegic homolog 3 [K23605]
frzb (110164054): secreted frizzled-related protein 3 [K25481]
110163875: protein Daple [K25811]
110155839: protein APCDD1-like [K25812]
110174902: protein APCDD1-like [K25812]
lzts2 (110154238): leucine zipper putative tumor suppressor 2 [K26471]
110159144: leucine zipper putative tumor suppressor 2 [K26471]
